DUMP biosynthesis in Actinomadura luteofluorescens

Class: Pyrimidine metabolism. Proteins placed by automatic annotation (unreviewed entries).

Sub-pathway: dUMP from dCTP
Step 1 of 1: dCTP deaminase (dUMP-forming) (EC 3.5.4.30). Genes: dcd (BJY14_003897, A0A7Y9EHN6)
  dCTP + 2 H2O = dUMP + NH4(+) + diphosphate [RHEA:19205]

Sub-pathway: dUMP from dCTP (dUTP route)
Step 2 of 2: dUTP diphosphatase (EC 3.6.1.23). Genes: dut (BJY14_006815, A0A7Y9EN49)
  dUTP + H2O = dUMP + diphosphate + H(+) [RHEA:10248]
